UDP-alpha-D-glucuronate biosynthesis in Cannabis sativa

Class: Nucleotide-sugar biosynthesis. Proteins placed by automatic annotation (unreviewed entries).

Sub-pathway: UDP-alpha-D-glucuronate from UDP-alpha-D-glucose
Step 1 of 1: UDP-glucose 6-dehydrogenase (EC 1.1.1.22). Genes: LOC115700715 (A0A7J6GRP8)
  UDP-alpha-D-glucose + 2 NAD(+) + H2O = UDP-alpha-D-glucuronate + 2 NADH + 3 H(+) [RHEA:23596]

Not placed at a step:
Other members. Genes: G4B88_029366 (A0A7J6FZQ7), G4B88_027352 (A0A7J6HQP8)
